A KEGG organism pathway
Organism: Panthera leo (lion) (Eukaryotes > Animals > Mammals > Carnivora)
The steps and any description are KEGG's general ones. This genome's genes are matched to them by orthology.

## Genes
- HMOX1 (122225065): heme oxygenase 1 [K00510; EC 1.14.14.18]
- DNMT1 (122213942): DNA (cytosine-5)-methyltransferase 1 [K00558; EC 2.1.1.37]
- PIK3CA (122198690): phosphatidylinositol-4,5-bisphosphate 3-kinase catalytic subunit alpha/beta/delta [K00922; EC 2.7.1.153]
- PIK3CD (122227659): phosphatidylinositol-4,5-bisphosphate 3-kinase catalytic subunit alpha/beta/delta [K00922; EC 2.7.1.153]
- PIK3CB (122229483): phosphatidylinositol-4,5-bisphosphate 3-kinase catalytic subunit alpha/beta/delta [K00922; EC 2.7.1.153]
- PTEN (122202835): phosphatidylinositol-3,4,5-trisphosphate 3-phosphatase and dual-specificity protein phosphatase PTEN [K01110; EC 3.1.3.16, 3.1.3.48, 3.1.3.67]
- PLCG1 (122215535): phosphatidylinositol phospholipase C, gamma-1 [K01116; EC 3.1.4.11]
- PLAU (122202007): urokinase plasminogen activator [K01348; EC 3.4.21.73]
- GLS2 (122224705): glutaminase [K01425; EC 3.5.1.2]
- GLS (122226403): glutaminase [K01425; EC 3.5.1.2]
- APC2 (122213675): (RefSeq) adenomatous polyposis coli protein 2 isoform X1 [K02085]
- APC (122224009): (RefSeq) adenomatous polyposis coli protein isoform X1 [K02085]
- CDK6 (122207690): cyclin-dependent kinase 6 [K02091; EC 2.7.11.22]
- BCL2 (122203672): apoptosis regulator Bcl-2 [K02161]
- CASP3 (122217378): caspase 3 [K02187; EC 3.4.22.56]
- FZD3 (122217657): frizzled 3 [K02329]
- MCL1 (122228673): myeloid leukemia cell differntiation protein MCL-1 [K02539]
- NFKB1 (122218004): nuclear factor NF-kappa-B p105 subunit [K02580]
- NOTCH1 (122205364): Notch 1 [K02599]
- PIK3R2 (122214173): phosphoinositide-3-kinase regulatory subunit alpha/beta/delta [K02649]
- PIK3R1 (122220865): phosphoinositide-3-kinase regulatory subunit alpha/beta/delta [K02649]
- 122226940: phosphoinositide-3-kinase regulatory subunit alpha/beta/delta [K02649]
- PRKCA (122207303): classical protein kinase C alpha type [K02677; EC 2.7.11.13]
- HRAS (122199586): GTPase HRas [K02833]
- SOS1 (122216393): son of sevenless [K03099]
- SOS2 (122222562): son of sevenless [K03099]
- PDGFA (122210061): platelet-derived growth factor subunit A [K04359]
- EGFR (122205603): epidermal growth factor receptor [K04361; EC 2.7.10.1]
- PDGFRA (122218228): platelet-derived growth factor receptor alpha [K04363; EC 2.7.10.1]
- GRB2 (122207289): growth factor receptor-bound protein 2 [K04364]
- RAF1 (122203952): RAF proto-oncogene serine/threonine-protein kinase [K04366; EC 2.7.11.1]
- MAP2K1 (122221892): mitogen-activated protein kinase kinase 1 [K04368; EC 2.7.12.2]
- MAP2K2 (122213780): mitogen-activated protein kinase kinase 2 [K04369; EC 2.7.12.2]
- MAPK1 (122203763): mitogen-activated protein kinase 1/3 [K04371; EC 2.7.11.24]
- MAPK3 (122209715): mitogen-activated protein kinase 1/3 [K04371; EC 2.7.11.24]
- MYC (122211098): Myc proto-oncogene protein [K04377]
- STMN1 (122227606): (RefSeq) stathmin [K04381]
- CRKL (122203174): C-crk adapter molecule crk [K04438]
- CRK (122206863): C-crk adapter molecule crk [K04438]
- RPS6KA5 (122223053): ribosomal protein S6 kinase alpha-5 [K04445; EC 2.7.11.1]
- TP53 (122206426): tumor protein p53 [K04451]
- MAPK7 (122205825): mitogen-activated protein kinase 7 [K04464; EC 2.7.11.24]
- CREBBP (122209604): E1A/CREB-binding protein [K04498; EC 2.3.1.48]
- EP300 (122225168): E1A/CREB-binding protein [K04498; EC 2.3.1.48]
- CCND1 (122199681): G1/S-specific cyclin-D1 [K04503]
- RHOA (122214341): Ras homolog gene family, member A [K04513]
- ROCK1 (122203376): Rho-associated protein kinase 1 [K04514; EC 2.7.11.39]
- BMPR2 (122226504): bone morphogenetic protein receptor type-2 [K04671; EC 2.7.11.30]
- STAT3 (122205914): signal transducer and activator of transcription 3 [K04692]
- SOCS1 (122209833): suppressor of cytokine signaling 1 [K04694]
- PIM1 (122219848): proto-oncogene serine/threonine-protein kinase Pim-1 [K04702; EC 2.7.11.1]
- ATM (122200543): serine-protein kinase ATM [K04728; EC 2.7.11.1]
- ERBB2 (122206411): receptor tyrosine-protein kinase erbB-2 [K05083; EC 2.7.10.1]
- ERBB3 (122224681): receptor tyrosine-protein kinase erbB-3 [K05084; EC 2.7.10.1]
- PDGFRB (122226329): platelet-derived growth factor receptor beta [K05089; EC 2.7.10.1]
- FGFR3 (122218692): fibroblast growth factor receptor 3 [K05094; EC 2.7.10.1]
- MET (122210195): proto-oncogene tyrosine-protein kinase Met [K05099; EC 2.7.10.1]
- VEGFA (122220678): vascular endothelial growth factor A [K05448]
- EFNA3 (122211572): ephrin-A [K05462]
- EFNA4 (122212321): ephrin-A [K05462]
- EFNA1 (122212326): ephrin-A [K05462]
- EFNA2 (122213688): ephrin-A [K05462]
- EFNA5 (122223756): ephrin-A [K05462]
- ABCB1 (122207127): ATP-binding cassette, subfamily B (MDR/TAP), member 1 [K05658; EC 7.6.2.2]
- ABCC1 (122209496): ATP-binding cassette, subfamily C (CFTR/MRP), member 1 [K05665; EC 7.6.2.3]
- RDX (122199328): (RefSeq) radixin isoform X1 [K05762]
- PLCG2 (122207910): phosphatidylinositol phospholipase C, gamma-2 [K05859; EC 3.1.4.11]
- CDC25B (122215768): M-phase inducer phosphatase 2 [K05866; EC 3.1.3.48]
- CDC25C (122218184): M-phase inducer phosphatase 3 [K05867; EC 3.1.3.48]
- HDAC2 (122220300): histone deacetylase 1/2 [K06067; EC 3.5.1.98]
- HDAC1 (122226988): histone deacetylase 1/2 [K06067; EC 3.5.1.98]
- TNC (122205595): tenascin [K06252]
- TNN (122211939): tenascin [K06252]
- TNR (122212202): tenascin [K06252]
- TNXB (122219723): tenascin [K06252]
- CD44 (122200273): CD44 antigen [K06256]
- SHC1 (122211751): SHC-transforming protein 1 [K06279]
- ITGA5 (122224640): integrin alpha 5 [K06484]
- 122205880: integrin beta-3-like [K06493]
- 122212794: integrin beta-3 [K06493]
- 122212796: integrin beta-3-like [K06493]
- ABL1 (122205661): abelson tyrosine-protein kinase 1 [K06619; EC 2.7.10.2]
- E2F3 (122219520): transcription factor E2F3 [K06620]
- 122204933: cyclin-dependent kinase inhibitor 2A [K06621]
- CDKN1B (122224265): cyclin-dependent kinase inhibitor 1B [K06624]
- CDKN1A (122219837): cyclin-dependent kinase inhibitor 1A [K06625]
- CCNE1 (122208564): G1/S-specific cyclin-E1 [K06626]
- CCNE2 (122211278): G1/S-specific cyclin-E1 [K06626]
- MDM2 (122224813): E3 ubiquitin-protein ligase Mdm2 [K06643; EC 2.3.2.27]
- CDC25A (122214288): M-phase inducer phosphatase 1 [K06645; EC 3.1.3.48]
- IRS2 (122214992): insulin receptor substrate 2 [K07187]
- MTOR (122228743): serine/threonine-protein kinase mTOR [K07203; EC 2.7.11.1]
- RPTOR (122205908): regulatory associated protein of mTOR [K07204]
- IKBKB (122217580): inhibitor of nuclear factor kappa-B kinase subunit beta [K07209; EC 2.7.11.10]
- 122216410: cytochrome P450 family 1 subfamily B1 [K07410; EC 1.14.14.1]
- 122214872: vitamin D3 24-hydroxylase [K07436; EC 1.14.15.16]
- VIM (122223909): (RefSeq) vimentin [K07606]
- KRAS (122224356): GTPase KRas [K07827]
- NRAS (122228482): GTPase NRas [K07828]
- MMP16 (122210720): matrix metalloproteinase-16 (membrane-inserted) [K07996; EC 3.4.24.-]
- EZR (122220546): (RefSeq) ezrin isoform X1 [K08007]
- DDIT4 (122201976): DNA-damage-inducible transcript 4 [K08270]
- ST14 (122200906): suppressor of tumorigenicity protein 14 [K08670; EC 3.4.21.109]
- HOXD10 (122227934): homrobox protein Hox-D10 [K09295]
- ZEB1 (122224021): zinc finger homeobox protein 1 [K09299]
- E2F2 (122227484): transcription factor E2F2 [K09389]
- RASSF1 (122214382): Ras association domain-containing protein 1 [K09850]
- MDM4 (122211475): protein Mdm4 [K10127]
- SERPINB5 (122204005): serpin B5 [K10139]
- CCNG1 (122224970): cyclin G1 [K10145]
- TP63 (122229675): tumor protein p63 [K10149]
- CCND2 (122224124): G1/S-specific cyclin-D2 [K10151]
- TPM1 (122221951): (RefSeq) tropomyosin alpha-1 chain isoform X1 [K10373]
- UBE2I (122209711): ubiquitin-conjugating enzyme E2 I [K10577]
- BRCA1 (122207223): breast cancer type 1 susceptibility protein [K10605; EC 2.3.2.27]
- HDAC5 (122205956): histone deacetylase 4/5 [K11406; EC 3.5.1.98]
- HDAC4 (122226861): histone deacetylase 4/5 [K11406; EC 3.5.1.98]
- SIRT1 (122201883): NAD-dependent protein deacetylase sirtuin 1 [K11411; EC 2.3.1.286]
- EZH2 (122212955): [histone H3]-lysine27 N-trimethyltransferase EZH2 [K11430; EC 2.1.1.356]
- BMI1 (122223954): polycomb group RING finger protein 4 [K11459]
- DICER1 (122223093): endoribonuclease Dicer [K11592; EC 3.1.26.-]
- PTGS2 (122211393): prostaglandin-endoperoxide synthase 2 [K11987; EC 1.14.99.1]
- TRIM71 (122230266): tripartite motif-containing protein 71 [K12035; EC 2.3.2.27]
- MARCKS (122220298): myristoylated alanine-rich C-kinase substrate [K12561]
- HNRNPK (122205205): heterogeneous nuclear ribonucleoprotein K isoform X1 [K12886]
- TGFB2 (122211883): transforming growth factor beta-2 [K13376]
- SLC7A1 (122222138): solute carrier family 7 (cationic amino acid transporter), member 1 [K13863]
- BAK1 (122219783): Bcl-2 homologous antagonist/killer [K14021]
- SLC45A3 (122212224): solute carrier family 45, member 3 [K15379]
- IRS1 (122226714): insulin receptor substrate 1 [K16172]
- BCL2L11 (122216347): Bcl-2-like protein 11 [K16341]
- THBS1 (122222202): thrombospondin 1 [K16857]
- PDCD4 (122202025): programmed cell death protein 4 [K16865]
- TIMP3 (122225053): metalloproteinase inhibitor 3 [K16866]
- SPRY2 (122214099): protein sprouty homolog 2 [K17383]
- PDGFB (122225142): platelet-derived growth factor subunit B [K17386]
- KIF23 (122221857): (RefSeq) kinesin-like protein KIF23 isoform X1 [K17387]
- IGF2BP1 (122206198): (RefSeq) insulin-like growth factor 2 mRNA-binding protein 1 isoform X1 [K17391]
- DNMT3A (122216546): DNA (cytosine-5)-methyltransferase 3 [K17398; EC 2.1.1.37]
- ZFPM2 (122210533): zinc finger protein ZFPM2 [K17442]
- SHC4 (122222065): SHC-transforming protein 4 [K17449]
- E2F1 (122215649): transcription factor E2F1 [K17454]
- RECK (122205285): reversion-inducing-cysteine-rich protein with kazal motifs [K17461]
- PRKCE (122216008): novel protein kinase C epsilon type [K18050; EC 2.7.11.13]
- PRKCB (122209806): classical protein kinase C beta type [K19662; EC 2.7.11.13]
- PRKCG (122208515): classical protein kinase C gamma type [K19663; EC 2.7.11.13]
- NOTCH2 (122228565): Notch 2 [K20994]
- NOTCH3 (122214092): Notch 3 [K20995]
- NOTCH4 (122219731): Notch 4 [K20996]
- FSCN1 (122210122): (RefSeq) fascin [K23551]
- ZEB2 (122226058): zinc finger homeobox protein 2 [K23560]

The pathway described above: MicroRNAs in cancer - Panthera leo (lion)
KEGG pathway plez05206
Class: Human Diseases > Cancer: overview

MicroRNA (miRNA) is a cluster of small non-encoding RNA molecules of 21 - 23 nucleotides in length, which controls gene expression post-transcriptionally either via the degradation of target mRNAs or the inhibition of protein translation. Using high-throughput profiling, dysregulation of miRNAs has been widely observed in different stages of cancer. The upregulation (overexpression) of specific miRNAs could lead to the repression of tumor suppressor gene expression, and conversely the downregulation of specific miRNAs could result in an increase of oncogene expression; both these situations induce subsequent malignant effects on cell proliferation, differentiation, and apoptosis that lead to tumor growth and progress. The miRNA signatures of cancer observed in various studies differ significantly. These inconsistencies occur due to the differences in the study populations and methodologies used. This pathway map shows the summarized results from various studies in 9 cancers, each of which is presented in a review article.
